Organism: Methylotenera mobilis JLW8. Proteins placed by automatic annotation (unreviewed entries).

Sub-pathway: oxaloacetate from (S)-malate (quinone route)
Step 1 of 1: malate dehydrogenase (quinone) (EC 1.1.5.4). Genes: mqo (Mmol_1044, C6WVK4)
  (S)-malate + a quinone = a quinol + oxaloacetate [RHEA:46012]

Sub-pathway: isocitrate from oxaloacetate
Step 1 of 2: citrate synthase (unknown stereospecificity) (EC 2.3.3.16); citrate (Si)-synthase (EC 2.3.3.1). Genes: Mmol_0197 (C6WYY2)
  oxaloacetate + acetyl-CoA + H2O = citrate + CoA + H(+) [RHEA:16845]
Step 1 of 2: citrate synthase (unknown stereospecificity) (EC 2.3.3.16); citrate (Si)-synthase (EC 2.3.3.1); 2-methylcitrate synthase (EC 2.3.3.5). Genes: Mmol_0749 (C6WUR0)
  oxaloacetate + acetyl-CoA + H2O = citrate + CoA + H(+) [RHEA:16845]
  propanoyl-CoA + oxaloacetate + H2O = (2S,3S)-2-methylcitrate + CoA + H(+) [RHEA:23780]
Step 2 of 2: aconitate hydratase (EC 4.2.1.3); 2-methylisocitrate dehydratase (EC 4.2.1.99). Genes: Mmol_0766 (C6WUS7)
  citrate = D-threo-isocitrate [RHEA:10336]
  (2S,3R)-3-hydroxybutane-1,2,3-tricarboxylate = 2-methyl-cis-aconitate + H2O [RHEA:17941]

Sub-pathway: succinate from succinyl-CoA (ligase route)
Step 1 of 1: succinate--CoA ligase (ADP-forming) (EC 6.2.1.5); succinate--CoA ligase (GDP-forming) (EC 6.2.1.4). Genes: sucC (Mmol_0676, C6WUI7), sucD (Mmol_0677, C6WUI8)
  succinate + ATP + CoA = succinyl-CoA + ADP + phosphate [RHEA:17661]
  GTP + succinate + CoA = succinyl-CoA + GDP + phosphate [RHEA:22120]

Sub-pathway: fumarate from succinate (eukaryal route)
Step 1 of 1: succinate dehydrogenase (EC 1.3.5.1). Genes: Mmol_0759 (C6WUS0)
  a quinone + succinate = fumarate + a quinol [RHEA:40523]

Not placed at a step:
Other members. Genes: Mmol_0758 (C6WUR9)

Pathway: tricarboxylic acid cycle (carbohydrate metabolism) in Methylotenera mobilis JLW8.
